Organism: Frateuria aurantia DSM 6220. Proteins placed by automatic annotation (unreviewed entries).

Sub-pathway: ppGpp from GDP
Step 1 of 1: guanosine-3',5'-bis(diphosphate) 3'-diphosphatase (EC 3.1.7.2). Genes: Fraau_0421 (H8L3V4)
  guanosine 3',5'-bis(diphosphate) + H2O = GDP + diphosphate + H(+) [RHEA:14253]

Pathway: ppGpp biosynthesis (purine metabolism) in Frateuria aurantia DSM 6220.
